# Nicotinate and nicotinamide metabolism - Haemophilus seminalis
KEGG pathway hsem00760
Organism: Haemophilus seminalis (Prokaryotes > Bacteria > other Gammaproteobacteria > Haemophilus)
Projected from a reference pathway through KEGG orthologs, so not all of it need apply to this organism.
Class: Metabolism > Metabolism of cofactors and vitamins

[Reactions]
  Nicotinate D-ribonucleotide <=> Deamino-NAD+. ATP + Nicotinate D-ribonucleotide <=> Diphosphate + Deamino-NAD+ (R03005, EC 2.7.7.1). Catalysed by HTH-type transcriptional regulator, transcriptional repressor of NAD biosynthesis genes: nadR (L3077_00640).
  Nicotinate D-ribonucleotide => Nicotinate D-ribonucleoside. Nicotinate D-ribonucleotide + H2O <=> Nicotinate D-ribonucleoside + Orthophosphate (R03346, EC 3.1.3.5). Catalysed by 5'/3'-nucleotidase: surE (L3077_02300); 5'-nucleotidase / UDP-sugar diphosphatase: nadN (L3077_04310).
  Nicotinate D-ribonucleoside <=> Nicotinate. Nicotinate D-ribonucleoside + Orthophosphate <=> Nicotinate + alpha-D-Ribose 1-phosphate + H+ (R02295, EC 2.4.2.1). Catalysed by purine-nucleoside phosphorylase: deoD (L3077_02680).
  Deamino-NAD+ => Nicotinate D-ribonucleotide. Deamino-NAD+ + H2O <=> AMP + Nicotinate D-ribonucleotide (R03004, EC 3.6.1.22, 3.6.1.9). Catalysed by NAD+ diphosphatase: nudC (L3077_00475); nucleoside triphosphate diphosphatase: mazG (L3077_00570).
  NAD+ => Nicotinamide D-ribonucleotide. NAD+ + H2O <=> AMP + Nicotinamide D-ribonucleotide (R00103, EC 3.6.1.22, 3.6.1.9). Catalysed by NAD+ diphosphatase: nudC; nucleoside triphosphate diphosphatase: mazG.
  Nicotinamide D-ribonucleotide <=> NAD+. ATP + Nicotinamide D-ribonucleotide <=> Diphosphate + NAD+ (R00137, EC 2.7.7.1). Catalysed by HTH-type transcriptional regulator, transcriptional repressor of NAD biosynthesis genes: nadR.
  NAD+ => NADP+. ATP + NAD+ <=> ADP + NADP+ (R00104, EC 2.7.1.23). Catalysed by NAD+ kinase: L3077_08555.
  NAD+ <=> NADP+. NADPH + NAD+ + H+ <=> NADP+ + NADH + H+ (R13176, EC 7.1.1.1). Catalysed by proton-translocating NAD(P)+ transhydrogenase subunit alpha: pntA (L3077_06240); proton-translocating NAD(P)+ transhydrogenase subunit beta: pntB (L3077_06245).
  Nicotinamide D-ribonucleotide => Nicotinamide-beta-riboside. Nicotinamide D-ribonucleotide + H2O <=> Nicotinamide-beta-riboside + Orthophosphate (R02323, EC 3.1.3.5). Catalysed by 5'/3'-nucleotidase: surE; 5'-nucleotidase / UDP-sugar diphosphatase: nadN.
  Nicotinamide-beta-riboside <=> Nicotinamide. Nicotinamide-beta-riboside + Orthophosphate <=> Nicotinamide + alpha-D-Ribose 1-phosphate (R02294, EC 2.4.2.1). Catalysed by purine-nucleoside phosphorylase: deoD.
  Nicotinamide-beta-riboside => Nicotinamide D-ribonucleotide. ATP + Nicotinamide-beta-riboside <=> ADP + Nicotinamide D-ribonucleotide (R02324, EC 2.7.1.22). Catalysed by HTH-type transcriptional regulator, transcriptional repressor of NAD biosynthesis genes: nadR.
